Organism: Cytophaga hutchinsonii ATCC 33406. Proteins placed by automatic annotation (unreviewed entries).

Sub-pathway: L-leucine from 3-methyl-2-oxobutanoate
Step 3 of 4: 3-isopropylmalate dehydrogenase (EC 1.1.1.85). Genes: leuB (CHU_3744, A0A6N4SX23)
  (2R,3S)-3-isopropylmalate + NAD(+) = 4-methyl-2-oxopentanoate + CO2 + NADH [RHEA:32271]
Step 4 of 4: branched-chain-amino-acid transaminase (EC 2.6.1.42). Genes: ilvE (CHU_2817, A0A6N4SUR3)
  L-leucine + 2-oxoglutarate = 4-methyl-2-oxopentanoate + L-glutamate [RHEA:18321]
  L-valine + 2-oxoglutarate = 3-methyl-2-oxobutanoate + L-glutamate [RHEA:24813]
  L-isoleucine + 2-oxoglutarate = (S)-3-methyl-2-oxopentanoate + L-glutamate [RHEA:24801]

Pathway: L-leucine biosynthesis (amino-acid biosynthesis) in Cytophaga hutchinsonii ATCC 33406.
